UDP-alpha-D-xylose biosynthesis in Faunimonas pinastri

Class: Nucleotide-sugar biosynthesis. Proteins placed by automatic annotation (unreviewed entries).

Other members. Genes: SAMN05216548_10769 (A0A1H9IDB0), SAMN05216548_10910 (A0A1H9JXY1)
